Pathway: Inositol phosphate metabolism - Clostridioides difficile 630
KEGG pathway pdc00562
Organism: Clostridioides difficile 630 (Prokaryotes > Bacteria > Clostridia > Clostridioides)
Genes are placed on KEGG's reference pathway by orthology. The organism may not use every step.
Class: Metabolism > Carbohydrate metabolism

## Reactions
* Glycerone phosphate => D-Glyceraldehyde 3-phosphate. D-Glyceraldehyde 3-phosphate <=> Glycerone phosphate (R01015, EC 5.3.1.1). Catalysed by triosephosphate isomerase (TIM): tpi (CDIF630_03464).
* scyllo-Inositol <=> 2,4,6/3,5-Pentahydroxycyclohexanone. scyllo-Inositol + NADP+ <=> 2,4,6/3,5-Pentahydroxycyclohexanone + NADPH + H+ (R09954, EC 1.1.1.-). Catalysed by scyllo-inositol 2-dehydrogenase (NADP+): CDIF630_03123.
